phosphatidylcholine biosynthesis III in Fragilariopsis cylindrus
Subsystem of 16bestgem Fragilariopsis cylindrus, a genome-scale metabolic model of Fragilariopsis cylindrus. It holds 3 reactions and 5 genes.

1. S-Adenosyl-L-methionine:ethanolamine-phosphate N-methyltransferase
   S-adenosyl-L-methionine + O-phosphoethanolamine → H+ + S-adenosyl-L-homocysteine + N-methylethanolamine phosphate  (cytosol)
   Genes: (FRACYDRAFT_277748 and FRACYDRAFT_238951) or (FRACYDRAFT_223558) or (FRACYDRAFT_161144 and FRACYDRAFT_239252)

2. PLMT
   S-adenosyl-L-methionine + a phosphatidyl-N-methylethanolamine → a phosphatidyl-N-dimethylethanolamine + H+ + S-adenosyl-L-homocysteine  (cytosol)
   Genes: FRACYDRAFT_277748 and FRACYDRAFT_238951

3. phosphatidyl-N-dimethylethanolamine N-methyltransferase
   S-adenosyl-L-methionine + a phosphatidyl-N-dimethylethanolamine → a phosphatidylcholine + S-adenosyl-L-homocysteine + H+  (cytosol)
   Genes: FRACYDRAFT_277748 and FRACYDRAFT_238951

Genes: FRACYDRAFT_277748, FRACYDRAFT_238951, FRACYDRAFT_223558, FRACYDRAFT_161144, FRACYDRAFT_239252